Organism: Homo sapiens

Components:
1. PRODH (Proline dehydrogenase 1, mitochondrial, UniProt O43272)
2. SLC23A3 (Solute carrier family 23 member 3, UniProt Q6PIS1)

hu.MAP: huMAP3_05144.1
Evidence: machine learning method evidence used in automatic assertion (ECO:0008004)

Complex: Predicted complex PRODH-SLC23A3
Complex Portal accession: CPX-18984